Organism: Streptococcus equinus ATCC 700338. Proteins placed by automatic annotation (unreviewed entries).

Sub-pathway: L-cysteine from L-serine
Step 1 of 2: serine O-acetyltransferase (EC 2.3.1.30). Genes: cysE (HMPREF9319_0196, E0PBH3)
  L-serine + acetyl-CoA = O-acetyl-L-serine + CoA [RHEA:24560]
Step 2 of 2: cysteine synthase (EC 2.5.1.47). Genes: cysK (HMPREF9319_0373, E0PC00)
  O-acetyl-L-serine + hydrogen sulfide = L-cysteine + acetate [RHEA:14829]

Pathway: L-cysteine biosynthesis (amino-acid biosynthesis) in Streptococcus equinus ATCC 700338.
